# Tryptophan metabolism - Chryseobacterium glaciei
KEGG pathway chh00380
Organism: Chryseobacterium glaciei (Prokaryotes > Bacteria > Bacteroidota > Chryseobacterium)
Derived from the reference map by orthology, which does not show that the pathway is active here.
Class: Metabolism > Amino acid metabolism

Reactions:
3-Hydroxyanthranilate => Cinnavalininate. 2 3-Hydroxyanthranilate + 4 Oxygen <=> Cinnavalininate + 2 Superoxide + 2 Hydrogen peroxide + 2 H+ (R02670, EC 1.11.1.21, 1.11.1.6). Catalysed by catalase: katE (A0O34_20820), A0O34_10730; catalase-peroxidase: A0O34_13265.
Indole-3-acetaldehyde => Indole-3-acetate. Indole-3-acetaldehyde + NAD+ + H2O <=> Indole-3-acetate + NADH + H+ (R02678, EC 1.2.1.3). Catalysed by aldehyde dehydrogenase (NAD+): A0O34_18505, A0O34_15685.
2-Oxoadipate => Glutaryl-CoA. 2-Oxoadipate + CoA + NAD+ <=> Glutaryl-CoA + CO2 + NADH + H+ (R01933, EC 1.2.1.-). Catalysed by dihydrolipoyl dehydrogenase: A0O34_16430, A0O34_00680, A0O34_18200; 2-oxoglutarate dehydrogenase E2 component (dihydrolipoamide succinyltransferase): A0O34_18475, A0O34_18555.
Glutaryl-CoA => Crotonoyl-CoA. Glutaryl-CoA + Electron-transferring flavoprotein <=> Crotonoyl-CoA + Reduced electron-transferring flavoprotein + CO2 (R02488, EC 1.3.8.6). Catalysed by glutaryl-CoA dehydrogenase: A0O34_20465, A0O34_10410.
(S)-3-Hydroxybutanoyl-CoA => Acetoacetyl-CoA. (S)-3-Hydroxybutanoyl-CoA + NAD+ <=> Acetoacetyl-CoA + NADH + H+ (R01975, EC 1.1.1.35). Catalysed by 3-hydroxyacyl-CoA dehydrogenase: A0O34_00520.
Acetoacetyl-CoA => Acetyl-CoA. 2 Acetyl-CoA <=> CoA + Acetoacetyl-CoA (R00238, EC 2.3.1.9). Catalysed by acetyl-CoA C-acetyltransferase: A0O34_08200, A0O34_18735, A0O34_00675, A0O34_00685.
5-Hydroxyindoleacetaldehyde => 5-Hydroxyindoleacetate. 5-Hydroxyindoleacetaldehyde + NAD+ + H2O <=> 5-Hydroxyindoleacetate + H+ + NADH (R04903, EC 1.2.1.3). Catalysed by aldehyde dehydrogenase (NAD+): A0O34_18505, A0O34_15685.
